L-lysine biosynthesis via DAP pathway in Tessaracoccus bendigoensis DSM 12906

Class: Amino-acid biosynthesis. Proteins placed by automatic annotation (unreviewed entries).

Sub-pathway: (S)-tetrahydrodipicolinate from L-aspartate
Step 1 of 4: aspartate kinase (EC 2.7.2.4). Genes: SAMN02745244_02511 (A0A1M6JBN3)
  L-aspartate + ATP = 4-phospho-L-aspartate + ADP [RHEA:23776]
Step 2 of 4: aspartate-semialdehyde dehydrogenase (EC 1.2.1.11). Genes: SAMN02745244_02125 (A0A1M6I076)
  L-aspartate 4-semialdehyde + phosphate + NADP(+) = 4-phospho-L-aspartate + NADPH + H(+) [RHEA:24284]
Step 3 of 4: 4-hydroxy-tetrahydrodipicolinate synthase (EC 4.3.3.7). Genes: dapA (SAMN02745244_01303, A0A1M6EY46)
  L-aspartate 4-semialdehyde + pyruvate = (2S,4S)-4-hydroxy-2,3,4,5-tetrahydrodipicolinate + H2O + H(+) [RHEA:34171]
Step 4 of 4: 4-hydroxy-tetrahydrodipicolinate reductase (EC 1.17.1.8). Genes: dapB (SAMN02745244_02345, A0A1M6IP92)
  (S)-2,3,4,5-tetrahydrodipicolinate + NAD(+) + H2O = (2S,4S)-4-hydroxy-2,3,4,5-tetrahydrodipicolinate + NADH + H(+) [RHEA:35323]
  (S)-2,3,4,5-tetrahydrodipicolinate + NADP(+) + H2O = (2S,4S)-4-hydroxy-2,3,4,5-tetrahydrodipicolinate + NADPH + H(+) [RHEA:35331]

Sub-pathway: LL-2,6-diaminopimelate from (S)-tetrahydrodipicolinate (succinylase route)
Step 1 of 3: 2,3,4,5-tetrahydropyridine-2,6-dicarboxylate N-succinyltransferase (EC 2.3.1.117). Genes: dapD (SAMN02745244_01315, A0A1M6EZS9)
  (S)-2,3,4,5-tetrahydrodipicolinate + succinyl-CoA + H2O = (S)-2-succinylamino-6-oxoheptanedioate + CoA [RHEA:17325]

Sub-pathway: DL-2,6-diaminopimelate from LL-2,6-diaminopimelate
Step 1 of 1: diaminopimelate epimerase (EC 5.1.1.7). Genes: dapF (SAMN02745244_00181, A0A1M6AG90)
  (2S,6S)-2,6-diaminopimelate = meso-2,6-diaminopimelate [RHEA:15393]

Sub-pathway: L-lysine from DL-2,6-diaminopimelate
Step 1 of 1: diaminopimelate decarboxylase (EC 4.1.1.20). Genes: lysA (SAMN02745244_01692, A0A1M6GEX4)
  meso-2,6-diaminopimelate + H(+) = L-lysine + CO2 [RHEA:15101]
